Taurine and hypotaurine metabolism - Austrofundulus limnaeus (annual killifish)
KEGG pathway alim00430
Organism: Austrofundulus limnaeus (annual killifish) (Eukaryotes > Animals > Fishes > other Teleostei)
Projected from a reference pathway through KEGG orthologs, so not all of it need apply to this organism.
Class: Metabolism > Metabolism of other amino acids

Reactions
L-Cysteine => 3-Sulfino-L-alanine. L-Cysteine + Oxygen <=> 3-Sulfino-L-alanine (R00893, EC 1.13.11.20). Catalysed by cysteine dioxygenase: cdo1 (106513669).
L-Cysteate => Taurine. L-Cysteate <=> Taurine + CO2 (R01682, EC 4.1.1.15, 4.1.1.29). Catalysed by glutamate decarboxylase: gad2 (106515551), gad1 (106512811), 106513813; sulfinoalanine decarboxylase / aspartate 1-decarboxylase: gadl1 (106519272), csad (106524434).
Taurine => 5-L-Glutamyl-taurine. (5-L-Glutamyl)-peptide + Taurine <=> Peptide + 5-L-Glutamyl-taurine (R01687, EC 2.3.2.2). Catalysed by gamma-glutamyltranspeptidase / glutathione hydrolase: ggt7 (106524089), ggt7 (106523748), 106527066; gamma-glutamyltranspeptidase / glutathione hydrolase / leukotriene-C4 hydrolase: ggt1b (106514484), ggt5b (106514485), ggt5a (106522548), ggt1a (106529503).
3-Sulfino-L-alanine => Hypotaurine. 3-Sulfino-L-alanine <=> Hypotaurine + CO2 (R02466, EC 4.1.1.15, 4.1.1.29). Catalysed by glutamate decarboxylase: gad2, gad1, 106513813; sulfinoalanine decarboxylase / aspartate 1-decarboxylase: gadl1, csad.
Hypotaurine => Taurine. Hypotaurine + NADPH + H+ + Oxygen <=> Taurine + NADP+ + H2O (R12959, EC 1.8.1.-). Catalysed by dimethylaniline monooxygenase (N-oxide forming) / hypotaurine monooxygenase: 106525650, 106525651, 106534446.
Cysteamine => Hypotaurine. Cysteamine + Oxygen <=> Hypotaurine (R02467, EC 1.13.11.19). Catalysed by cysteamine dioxygenase: adoa (106534741), adob (106527984).

Compounds on the reference map, across all species
Pyruvate; Acetyl-CoA; L-Glutamate; 2-Oxoglutarate; Acetate; L-Alanine; Acetaldehyde; Sulfite; L-Cysteine; Acetyl phosphate; Taurine; L-Cysteate; Hypotaurine; Sulfoacetaldehyde; 3-Sulfino-L-alanine; Cysteamine; Taurocyamine; N-Phosphotaurocyamine; Taurocholate; 2-Hydroxyethanesulfonate; 5-L-Glutamyl-taurine; Aminoacetaldehyde; Sulfoacetate; Sulfoacetyl-CoA

Related pathways
Cysteine and methionine metabolism; Glutathione metabolism; Pyruvate metabolism; Sulfur metabolism
